CTP biosynthesis via de novo pathway in Listeria grayi DSM 20601

Class: Pyrimidine metabolism. Proteins placed by automatic annotation (unreviewed entries).

Sub-pathway: UDP from UMP (UMPK route)
Step 1 of 1: UMP kinase (EC 2.7.4.22). Genes: pyrH (HMPREF0556_12497, D7V059)
  UMP + ATP = UDP + ADP [RHEA:24400]

Sub-pathway: CTP from UDP
Step 2 of 2: CTP synthase (glutamine hydrolyzing) (EC 6.3.4.2). Genes: pyrG (HMPREF0556_11281, D7UVP7)
  UTP + L-glutamine + ATP + H2O = CTP + L-glutamate + ADP + phosphate + 2 H(+) [RHEA:26426]
  UTP + NH4(+) + ATP = CTP + ADP + phosphate + 2 H(+) [RHEA:16597]
  L-glutamine + H2O = L-glutamate + NH4(+) [RHEA:15889]
